A KEGG organism pathway
Organism: Dyella caseinilytica (Prokaryotes > Bacteria > other Gammaproteobacteria > Dyella)
Genes are placed on KEGG's reference pathway by orthology. The organism may not use every step.

[Reaction sequence 1]
(1) alpha-D-Glucose => alpha-D-Glucose 6-phosphate. ATP + alpha-D-Glucose <=> ADP + alpha-D-Glucose 6-phosphate (R01786, EC 2.7.1.2). Catalysed by glucokinase: glk (ISN74_01060), ISN74_10330, glk (ISN74_18855).
(2) alpha-D-Glucose 6-phosphate <=> D-Fructose 6-phosphate (R13199, EC 5.3.1.9). Catalysed by glucose-6-phosphate isomerase: pgi (ISN74_19140).
(3) D-Fructose 6-phosphate => D-Fructose 1,6-bisphosphate. ATP + D-Fructose 6-phosphate <=> ADP + D-Fructose 1,6-bisphosphate (R00756, EC 2.7.1.11). Catalysed by ATP-dependent phosphofructokinase / diphosphate-dependent phosphofructokinase: ISN74_02085.
(4) D-Fructose 1,6-bisphosphate <=> Glycerone phosphate + D-Glyceraldehyde 3-phosphate (R01068, EC 4.1.2.13). Catalysed by fructose-bisphosphate aldolase, class I: ISN74_16020; fructose-bisphosphate aldolase, class I: ISN74_05895.
(5) Glycerone phosphate <=> D-Glyceraldehyde 3-phosphate. D-Glyceraldehyde 3-phosphate <=> Glycerone phosphate (R01015, EC 5.3.1.1). Catalysed by triosephosphate isomerase (TIM): ISN74_08230.
(6) D-Glyceraldehyde 3-phosphate <=> 3-Phospho-D-glyceroyl phosphate. D-Glyceraldehyde 3-phosphate + Orthophosphate + NAD+ <=> 3-Phospho-D-glyceroyl phosphate + NADH + H+ (R01061, EC 1.2.1.12). Catalysed by glyceraldehyde 3-phosphate dehydrogenase (phosphorylating): gap (ISN74_16050).
(7) 3-Phospho-D-glyceroyl phosphate <=> 3-Phospho-D-glycerate. ATP + 3-Phospho-D-glycerate <=> ADP + 3-Phospho-D-glyceroyl phosphate (R01512, EC 2.7.2.3). Catalysed by phosphoglycerate kinase: ISN74_17075.
(8) 3-Phospho-D-glycerate <=> 2-Phospho-D-glycerate. 2-Phospho-D-glycerate <=> 3-Phospho-D-glycerate (R01518, EC 5.4.2.11). Catalysed by 2,3-bisphosphoglycerate-dependent phosphoglycerate mutase: gpmA (ISN74_19010).
(9) 2-Phospho-D-glycerate <=> Phosphoenolpyruvate. 2-Phospho-D-glycerate <=> Phosphoenolpyruvate + H2O (R00658, EC 4.2.1.11). Catalysed by enolase 1/2/3: eno (ISN74_10875).
(10) Phosphoenolpyruvate => Pyruvate. ATP + Pyruvate <=> ADP + Phosphoenolpyruvate (R00200, EC 2.7.1.40). Catalysed by pyruvate kinase: pyk (ISN74_16030).

[Reaction sequence 2]
(1) Oxaloacetate => Phosphoenolpyruvate. GTP + Oxaloacetate <=> GDP + Phosphoenolpyruvate + CO2 (R00431, EC 4.1.1.32). Catalysed by phosphoenolpyruvate carboxykinase (GTP): ISN74_16635. Alternatively: ITP + Oxaloacetate <=> IDP + Phosphoenolpyruvate + CO2 (R00726, EC 4.1.1.32). Catalysed by phosphoenolpyruvate carboxykinase (GTP): ISN74_16635.
(2) Phosphoenolpyruvate <=> 2-Phospho-D-glycerate. Reaction R00658 (eno), as in step 9 of reaction sequence 1.
(3) 2-Phospho-D-glycerate <=> 3-Phospho-D-glycerate. Reaction R01518 (gpmA), as in step 8 of reaction sequence 1.
(4) 3-Phospho-D-glycerate <=> 3-Phospho-D-glyceroyl phosphate. Reaction R01512 (ISN74_17075), as in step 7 of reaction sequence 1.
(5) 3-Phospho-D-glyceroyl phosphate <=> D-Glyceraldehyde 3-phosphate. Reaction R01061 (gap), as in step 6 of reaction sequence 1.
(6) D-Glyceraldehyde 3-phosphate <=> Glycerone phosphate. Reaction R01015 (ISN74_08230), as in step 5 of reaction sequence 1.
(7) Glycerone phosphate + D-Glyceraldehyde 3-phosphate <=> D-Fructose 1,6-bisphosphate. Reaction R01068 (ISN74_16020, ISN74_05895), as in step 4 of reaction sequence 1.
(8) D-Fructose 1,6-bisphosphate => D-Fructose 6-phosphate. D-Fructose 1,6-bisphosphate + H2O <=> D-Fructose 6-phosphate + Orthophosphate (R00762, EC 3.1.3.11). Catalysed by fructose-1,6-bisphosphatase I: ISN74_20400.

[Reaction sequence 3]
(1) Pyruvate + Thiamin diphosphate => 2-(alpha-Hydroxyethyl)thiamine diphosphate. Pyruvate + Thiamin diphosphate <=> 2-(alpha-Hydroxyethyl)thiamine diphosphate + CO2 (R00014, EC 1.2.4.1). Catalysed by pyruvate dehydrogenase E1 component: aceE (ISN74_17250).
(2) 2-(alpha-Hydroxyethyl)thiamine diphosphate + Enzyme N6-(lipoyl)lysine <=> [Dihydrolipoyllysine-residue acetyltransferase] S-acetyldihydrolipoyllysine + Thiamin diphosphate (R03270, EC 1.2.4.1). Catalysed by pyruvate dehydrogenase E1 component: aceE.
(3) [Dihydrolipoyllysine-residue acetyltransferase] S-acetyldihydrolipoyllysine <=> Acetyl-CoA + Enzyme N6-(dihydrolipoyl)lysine. Acetyl-CoA + Enzyme N6-(dihydrolipoyl)lysine <=> CoA + [Dihydrolipoyllysine-residue acetyltransferase] S-acetyldihydrolipoyllysine (R02569, EC 2.3.1.12). Catalysed by pyruvate dehydrogenase E2 component (dihydrolipoyllysine-residue acetyltransferase): aceF (ISN74_17150).
Alternative to steps 1-3: Pyruvate => Acetyl-CoA. Pyruvate + CoA + NAD+ <=> Acetyl-CoA + CO2 + NADH + H+ (R00209, EC 1.2.1.104). Catalysed by pyruvate dehydrogenase E1 component: aceE; dihydrolipoyl dehydrogenase: lpdA (ISN74_07095), lpdA (ISN74_17145); pyruvate dehydrogenase E2 component (dihydrolipoyllysine-residue acetyltransferase): aceF.
(4) Enzyme N6-(dihydrolipoyl)lysine <=> Enzyme N6-(lipoyl)lysine. Enzyme N6-(dihydrolipoyl)lysine + NAD+ <=> Enzyme N6-(lipoyl)lysine + NADH + H+ (R07618, EC 1.8.1.4). Catalysed by dihydrolipoyl dehydrogenase: lpdA.

[Further reactions]
alpha-D-Glucose <=> beta-D-Glucose (R01602, EC 5.1.3.3). Catalysed by aldose 1-epimerase: ISN74_00215, ISN74_00235, ISN74_00680.
beta-D-Glucose => beta-D-Glucose 6-phosphate. ATP + beta-D-Glucose <=> ADP + beta-D-Glucose 6-phosphate (R01600, EC 2.7.1.2). Catalysed by glucokinase: glk, ISN74_10330.
alpha-D-Glucose 6-phosphate <=> beta-D-Glucose 6-phosphate (R02739, EC 5.3.1.9). Catalysed by glucose-6-phosphate isomerase: pgi.
alpha-D-Glucose 6-phosphate <=> beta-D-Fructose 6-phosphate (R02740, EC 5.3.1.9). Catalysed by glucose-6-phosphate isomerase: pgi.
D-Fructose 6-phosphate <=> D-Fructose 1,6-bisphosphate. Diphosphate + D-Fructose 6-phosphate <=> Orthophosphate + D-Fructose 1,6-bisphosphate (R00764, EC 2.7.1.90). Catalysed by ATP-dependent phosphofructokinase / diphosphate-dependent phosphofructokinase: ISN74_02085.
Pyruvate <=> Phosphoenolpyruvate. ATP + Pyruvate + H2O <=> AMP + Phosphoenolpyruvate + Orthophosphate (R00199, EC 2.7.9.2). Catalysed by pyruvate, water dikinase: ppsA (ISN74_07335).
Acetate => Acetyl-CoA. ATP + Acetate + CoA <=> AMP + Diphosphate + Acetyl-CoA (R00235, EC 6.2.1.1). Catalysed by acetyl-CoA synthetase: acs (ISN74_20615).
Ethanol <=> Acetaldehyde. Ethanol + NADP+ <=> Acetaldehyde + NADPH + H+ (R00746, EC 1.1.1.2). Catalysed by alcohol dehydrogenase (NADP+): ISN74_07520.
Ethanol <=> Acetaldehyde. Ethanol + NAD+ <=> Acetaldehyde + NADH + H+ (R00754, EC 1.1.1.1). Catalysed by S-(hydroxymethyl)glutathione dehydrogenase / alcohol dehydrogenase: ISN74_09230.
D-Glucose 1-phosphate <=> alpha-D-Glucose 6-phosphate (R00959, EC 5.4.2.2). Catalysed by phosphoglucomutase: ISN74_09055, ISN74_09615; phosphomannomutase / phosphoglucomutase: ISN74_00535, ISN74_16795.

The pathway described above: Glycolysis / Gluconeogenesis - Dyella caseinilytica
KEGG pathway dcs00010
Class: Metabolism > Carbohydrate metabolism

[Modules complete in this genome]
Glycolysis, core module involving three-carbon compounds (M00002)
Gluconeogenesis, oxaloacetate => fructose-6P (M00003)
Glycolysis (Embden-Meyerhof pathway), glucose => pyruvate (M00001)
Pyruvate oxidation, pyruvate => acetyl-CoA (M00307)
